# Glycerolipid metabolism - Diuraphis noxia (Russian wheat aphid)
KEGG pathway dnx00561
Organism: Diuraphis noxia (Russian wheat aphid) (Eukaryotes > Animals > Insects > other Insecta)
Projected from a reference pathway through KEGG orthologs, so not all of it need apply to this organism.
Class: Metabolism > Lipid metabolism

## Acylglycerol degradation (module M00098, complete in this genome)
Step 1: Triacylglycerol => 1,2-Diacyl-sn-glycerol. Triacylglycerol + H2O <=> 1,2-Diacyl-sn-glycerol + Fatty acid (R02250, EC 3.1.1.3). Catalysed by bile salt-stimulated lipase: 107168110; pancreatic triacylglycerol lipase: 107166591, 107167016, 107167449, 107169575; pancreatic lipase-related protein 1: 107167746, 107171369; gastric triacylglycerol lipase: 107162147, 107162163; patatin-like phospholipase domain-containing protein 2: 107163238.
Step 2: 1,2-Diacyl-sn-glycerol => 1-Acylglycerol. 1,2-Diacyl-sn-glycerol + H2O <=> 1-Acylglycerol + Fatty acid (R02687, EC 3.1.1.3). Catalysed by bile salt-stimulated lipase: 107168110; pancreatic triacylglycerol lipase: 107166591, 107167016, 107167449, 107169575; pancreatic lipase-related protein 1: 107167746, 107171369; gastric triacylglycerol lipase: 107162147, 107162163; patatin-like phospholipase domain-containing protein 2: 107163238.
Step 3: 1-Acylglycerol => Glycerol. 1-Acylglycerol + H2O <=> Glycerol + Fatty acid (R01351, EC 3.1.1.23). Catalysed by abhydrolase domain-containing protein 16A: 107166729.

## Triacylglycerol biosynthesis (module M00089, partly present)
Step 1: sn-Glycerol 3-phosphate => 1-Acyl-sn-glycerol 3-phosphate. sn-Glycerol 3-phosphate + Acyl-CoA <=> 1-Acyl-sn-glycerol 3-phosphate + CoA (R00851, EC 2.3.1.15). Catalysed by glycerol-3-phosphate O-acyltransferase 1/2: mino (107164433); glycerol-3-phosphate O-acyltransferase 3/4: Gpat4 (107164497).
Step 2: 1-Acyl-sn-glycerol 3-phosphate => Phosphatidate. Phosphatidate + CoA <=> 1-Acyl-sn-glycerol 3-phosphate + Acyl-CoA (R02241, EC 2.3.1.51). Catalysed by lysophospholipid acyltransferase 1/2: 107162096.
Step 3: Phosphatidate => 1,2-Diacyl-sn-glycerol. Phosphatidate + H2O <=> 1,2-Diacyl-sn-glycerol + Orthophosphate (R02239, EC 3.1.3.4). Catalysed by phospholipid phosphatase: 107167884, 107170339, 107170343; phosphatidate phosphatase LPIN: Lpin (107161755).
Step 4: 1,2-Diacyl-sn-glycerol => Triacylglycerol. Reaction R02251. No gene is listed for this step.

## Further reactions
  Glycerol => sn-Glycerol 3-phosphate. ATP + Glycerol <=> ADP + sn-Glycerol 3-phosphate (R00847, EC 2.7.1.30). Catalysed by glycerol kinase: 107164657, 107165734, 107168320, 107171719, 107173404.
  1-Acylglycerol => 1-Acyl-sn-glycerol 3-phosphate. ATP + 1-Acylglycerol <=> ADP + 1-Acyl-sn-glycerol 3-phosphate (R02757, EC 2.7.1.94). Catalysed by acylglycerol kinase: 107170329.
  1-Acylglycerol => 1,2-Diacyl-sn-glycerol. Acyl-CoA + 1-Acylglycerol <=> CoA + 1,2-Diacyl-sn-glycerol (R03755, EC 2.3.1.22). Catalysed by 2-acylglycerol O-acyltransferase 2: 107163290.
  1,2-Diacyl-sn-glycerol => Phosphatidate. ATP + 1,2-Diacyl-sn-glycerol <=> ADP + Phosphatidate (R02240, EC 2.7.1.107). Catalysed by diacylglycerol kinase (ATP): 107165565, 107165960, 107168064, 107171428.
  1-Acylglycerol => 1,2-Diacyl-sn-glycerol. 2,3-Dehydroacyl-CoA + 1-Acylglycerol <=> CoA + 1,2-Diacyl-sn-glycerol (R03756, EC 2.3.1.22). Catalysed by 2-acylglycerol O-acyltransferase 2: 107163290.
  Glycerol <=> D-Glyceraldehyde. Glycerol + NAD+ <=> D-Glyceraldehyde + NADH + H+ (R01036, EC 1.1.1.21). Catalysed by aldehyde reductase: 107169883.
  D-Glyceraldehyde <=> D-Glycerate. D-Glyceraldehyde + NAD+ + H2O <=> D-Glycerate + NADH + H+ (R01752, EC 1.2.1.3). Catalysed by aldehyde dehydrogenase (NAD+): Aldh-III (107162929), 107163697, 107163716, Aldh (107167460); aldehyde dehydrogenase family 7 member A1: Aldh7A1 (107173527).
  D-Glycerate => 2-Phospho-D-glycerate. D-Glycerate + ATP <=> 2-Phospho-D-glycerate + ADP (R08572, EC 2.7.1.165). Catalysed by glycerate 2-kinase: 107171079.
  Glycerol <=> D-Glyceraldehyde. Glycerol + NADP+ <=> D-Glyceraldehyde + NADPH + H+ (R01041, EC 1.1.1.2, 1.1.1.21). Catalysed by alcohol dehydrogenase (NADP+): 107165643, 107165647; aldehyde reductase: 107169883.

## Modules complete in this genome
  Acylglycerol degradation (M00098)
